Purine nucleoside salvage in Chitinophaga skermanii

Class: Purine metabolism. Proteins placed by automatic annotation (unreviewed entries).

Other members. Genes: LX64_04556 (A0A327Q846)
